# Nucleotide excision repair - Campylobacter sputorum
KEGG pathway cspf03420
Organism: Campylobacter sputorum (Prokaryotes > Bacteria > Campylobacterota > Campylobacter)
Projected from a reference pathway through KEGG orthologs, so not all of it need apply to this organism.
Class: Genetic Information Processing > Replication and repair

## Genes
mfd (CSF_0753): transcription-repair coupling factor [K03723; EC 5.6.2.4]
uvrA (CSF_0294): UvrABC nucleotide excision repair complex, subunit UvrA [K03701]
uvrB (CSF_1391): UvrABC nucleotide excision repair complex, subunit UvrB [K03702]
uvrC (CSF_1033): UvrABC nucleotide excision repair complex, subunit UvrC [K03703]
rep (CSF_0586): ATP-dependent DNA helicase [K03657; EC 5.6.2.4]
CSF_0839: UvrD/REP family helicase [K03657; EC 5.6.2.4]
ligA (CSF_0442): DNA ligase, NAD-dependent [K01972; EC 6.5.1.2]
